Organism: Mus musculus (translated from human by orthology)
Modification: phosphorylation

Substrates and sites (the sources may list a subunit or partner of the modifying enzyme):
1. Pparg: Ser82 [SIGNOR, Sparser; PMID 19023129]; Ser112 [SIGNOR, Sparser; PMID 19023129]
2. Ywhaq: Ser232 [HPRD, KEA, PhosphoSite, SIGNOR, phosphoELM; PMID 18669648, 18691976, 19415658, 19664995, 20068231, 9360956, 16045749, 17081983, 98030561]
3. Ywhaz: Thr232 [HPRD, KEA, PhosphoSite, SIGNOR, phosphoELM; PMID 9360956, 16045749]

Enzyme: Bcr
Protein name: Breakpoint cluster region protein